Lipid IV(A) biosynthesis in Pseudomonas panipatensis

Class: Glycolipid biosynthesis. Proteins placed by automatic annotation (unreviewed entries).

Sub-pathway: lipid IV(A) from (3R)-3-hydroxytetradecanoyl-[acyl-carrier-protein] and UDP-N-acetyl-alpha-D-glucosamine
Step 1 of 6: acyl-[acyl-carrier-protein]--UDP-N-acetylglucosamine O-acyltransferase (EC 2.3.1.129). Genes: lpxA (SAMN05216272_104489, A0A1G8GUE0)
  a (3R)-hydroxyacyl-[ACP] + UDP-N-acetyl-alpha-D-glucosamine = a UDP-3-O-[(3R)-3-hydroxyacyl]-N-acetyl-alpha-D-glucosamine + holo-[ACP] [RHEA:67812]
Step 2 of 6: UDP-3-O-acyl-N-acetylglucosamine deacetylase (EC 3.5.1.108). Genes: lpxC (SAMN05216272_10983, A0A1G8KJQ2)
  a UDP-3-O-[(3R)-3-hydroxyacyl]-N-acetyl-alpha-D-glucosamine + H2O = a UDP-3-O-[(3R)-3-hydroxyacyl]-alpha-D-glucosamine + acetate [RHEA:67816]
Step 4 of 6: UDP-2,3-diacylglucosamine diphosphatase (EC 3.6.1.54). Genes: lpxH (SAMN05216272_103139, A0A1G8FBF6)
  UDP-2-N,3-O-bis[(3R)-3-hydroxytetradecanoyl]-alpha-D-glucosamine + H2O = 2-N,3-O-bis[(3R)-3-hydroxytetradecanoyl]-alpha-D-glucosaminyl 1-phosphate + UMP + 2 H(+) [RHEA:25213]
Step 6 of 6: tetraacyldisaccharide 4'-kinase (EC 2.7.1.130). Genes: lpxK (SAMN05216272_101587, A0A1G8CHE7)
  a lipid A disaccharide + ATP = a lipid IVA + ADP + H(+) [RHEA:67840]
